# Sulfur relay system - Sulfurospirillum barnesii
KEGG pathway sba04122
Organism: Sulfurospirillum barnesii (Prokaryotes > Bacteria > Campylobacterota > Sulfurospirillum)
Projected from a reference pathway through KEGG orthologs, so not all of it need apply to this organism.
Class: Genetic Information Processing > Folding, sorting and degradation

Interactions and regulation (reference wiring, genes placed by orthology):
* Key: -> activation, -| inhibition, => induced expression, =| repressed expression, --- binding, -+- dissociation, ..> indirect effect, -/- lost interaction, ... state change.
* Sulba_2307 [iscS] -> Sulba_0041 [tusA]
* Sulba_1778 [moaD]/Sulba_2305 [moaD] --- Sulba_0545 [moeB]/Sulba_1780 [moeB]
* Sulba_1778 [moaD]/Sulba_2305 [moaD] -> Sulba_2304 [MOCS2B]
* Sulba_2307 [iscS] -> Sulba_0545 [moeB]/Sulba_1780 [moeB]
* Sulba_1546 [thiS]/Sulba_2391 [thiS] -> Sulba_1545 [thiF]

Genes:
* Sulba_2307: cysteine desulfurase, NifS family [K04487; EC 2.8.1.7]
* Sulba_0041: putative redox protein, regulator of disulfide bond formation [K04085; EC 2.8.1.-]
* Sulba_2094: putative tRNA(5-methylaminomethyl-2-thiouridylate) methyltransferase with PP-loop ATPase domain [K00566; EC 2.8.1.13]
* Sulba_2398: tRNA (5-methylaminomethyl-2-thiouridylate)-methyltransferase [K00566; EC 2.8.1.13]
* Sulba_2304: molybdopterin converting factor, large subunit [K03635; EC 2.8.1.12]
* Sulba_0177: molybdenum cofactor biosynthesis protein [K03639; EC 4.1.99.22]
* Sulba_1778: molybdopterin converting factor, small subunit [K03636]
* Sulba_2305: molybdopterin converting factor, small subunit [K03636]
* Sulba_0545: dinucleotide-utilizing enzyme possibly involved in molybdopterin or thiamin biosynthesis [K21029; EC 2.7.7.80]
* Sulba_1780: dinucleotide-utilizing enzyme possibly involved in molybdopterin or thiamin biosynthesis [K21029; EC 2.7.7.80]
* Sulba_2529: molybdenum cofactor biosynthesis protein MoaC [K03637; EC 4.6.1.17]
* Sulba_1398: molybdopterin adenylyltransferase [K03831; EC 2.7.7.75]
* Sulba_1546: thiamine biosynthesis protein ThiS [K03154]
* Sulba_2391: thiamine biosynthesis protein ThiS [K03154]
* Sulba_1545: thiamine biosynthesis protein ThiF, family 2 [K03148; EC 2.7.7.73]
* Sulba_2393: putative metal-dependent protease of the PAD1/JAB1 superfamily [K21140; EC 3.13.1.6]
